EMBL GEMs Desulfovibrio alkalitolerans DSM 16529: Pentose phosphate pathway
Organism: Desulfovibrio alkalitolerans DSM 16529
11 reactions and 9 genes.
The model file names no subsystems; reactions are grouped by the subsystem or pathway that their identifiers have in BiGG, VMH, KEGG or MetaCyc, so a group may be only a fragment of its pathway.

reaction | equation | compartment | EC | gene rule | PMID
FBA3: Sedoheptulose 1,7-bisphosphate D-glyceraldehyde-3-phosphate-lyase | Sedoheptulose 1,7-bisphosphate ⇌ Dihydroxyacetone phosphate + D-Erythrose 4-phosphate | cytosol | 4.1.2.13 | - | -
TALA: Transaldolase | Glyceraldehyde 3-phosphate + Sedoheptulose 7-phosphate ⇌ D-Erythrose 4-phosphate + D-Fructose 6-phosphate | cytosol | 2.2.1.2 | WP_020888241.1 | -
TKT2: Transketolase | D-Erythrose 4-phosphate + D-Xylulose 5-phosphate ⇌ D-Fructose 6-phosphate + Glyceraldehyde 3-phosphate | cytosol | 2.2.1.1 | WP_020885782.1 or WP_020886164.1 | -
TKT1: Transketolase | Alpha-D-Ribose 5-phosphate + D-Xylulose 5-phosphate ⇌ Glyceraldehyde 3-phosphate + Sedoheptulose 7-phosphate | cytosol | 2.2.1.1 | WP_020885782.1 or WP_020886164.1 | -
G6PBDH: Beta-D-Glucose-6-phosphate NADP+ 1-oxoreductase | NADP+ + Beta D glucose 6 phosphate → 6-phospho-D-glucono-1,5-lactone + H+ + NADPH | cytosol | 1.1.1.49 | WP_020887591.1 | -
G6PDH2r: Glucose 6-phosphate dehydrogenase | D-Glucose 6-phosphate + NADP+ ⇌ 6-phospho-D-glucono-1,5-lactone + H+ + NADPH | cytosol | 1.1.1.49 | WP_020887591.1 | -
PGL: 6-phosphogluconolactonase | 6-phospho-D-glucono-1,5-lactone + H2O → 6-Phospho-D-gluconate + H+ | cytosol | 3.1.1.31 | WP_020887592.1 | -
GND: Phosphogluconate dehydrogenase | 6-Phospho-D-gluconate + NADP+ → CO2 + NADPH + D-Ribulose 5-phosphate | cytosol | 1.1.1.44 | WP_020887590.1 | -
RPE: Ribulose 5-phosphate 3-epimerase | D-Ribulose 5-phosphate ⇌ D-Xylulose 5-phosphate | cytosol | 5.1.3.1 | WP_020887896.1 | -
RPI: Ribose-5-phosphate isomerase | Alpha-D-Ribose 5-phosphate ⇌ D-Ribulose 5-phosphate | cytosol | 5.3.1.6 | WP_020886163.1 | -
SBP: Sedoheptulose-bisphosphatase | H2O + Sedoheptulose 1,7-bisphosphate → Phosphate + Sedoheptulose 7-phosphate | cytosol | 3.1.3.37 | WP_020888143.1 | -